Phytohormone action > auxin
Utricularia gibba, MapMan bin assignment (PLAZA 5.0)

Identifier: 11.2
Parent bin: Phytohormone action
Child terms with annotated genes: Phytohormone action > auxin > biosynthesis (8); Phytohormone action > auxin > perception and signal transduction (33); Phytohormone action > auxin > conjugation and degradation (5); Phytohormone action > auxin > transport (17)

Phytohormone action > auxin > biosynthesis (8):
- unitig_22.g5298
- unitig_22.g6313
- unitig_26.g10357
- unitig_578.g16594
- unitig_61.g26474
- unitig_747.g21883
- unitig_8.g3743
- unitig_899.g14857

Phytohormone action > auxin > perception and signal transduction (33):
unitig_60.g25729, unitig_32.g11596, unitig_85.g27209, unitig_747.g21357, unitig_21.g20029, unitig_744.g24340, unitig_60.g25761, unitig_736.g22618, unitig_699.g19321, unitig_0.g146, unitig_578.g16685, unitig_8.g3717, unitig_26.g9373, unitig_22.g5247, unitig_0.g2214, unitig_22.g5281, unitig_32.g11716, unitig_26.g9477, unitig_22.g5294, unitig_749.g13737, unitig_32.g11588, unitig_748.g7442, unitig_26.g10166, unitig_22.g6303, unitig_22.g5280,
unitig_578.g16738, unitig_46.g18559, unitig_0.g165, unitig_899.g14596, unitig_748.g7314, unitig_37.g12256, unitig_27.g24948, unitig_26.g10146

Phytohormone action > auxin > conjugation and degradation (5):
- unitig_0.g880
- unitig_21.g20726
- unitig_736.g22536
- unitig_744.g24222
- unitig_899.g15283

Phytohormone action > auxin > transport (17):
unitig_0.g1065, unitig_0.g2005, unitig_22.g5959, unitig_26.g9846, unitig_27.g24897, unitig_27.g25266, unitig_32.g11839, unitig_37.g12783, unitig_52.g17119, unitig_52.g17441, unitig_62.g23733, unitig_736.g22227, unitig_744.g24548, unitig_746.g26891, unitig_748.g8690, unitig_899.g15515, unitig_92.g28170
